Chromatin organisation > chromatin structure > DNA wrapping > histone (H2A)
Eucalyptus grandis, MapMan bin assignment (PLAZA 5.0)

Identifier: 12.1.1.1
Parent bin: Chromatin organisation > chromatin structure > DNA wrapping

Genes assigned to this bin (9):
LOC104423151, LOC104415508, LOC104445477, LOC104415570, LOC104426625, LOC104432356, LOC104448356, LOC104426492, LOC104436374
